# Dstn
Organism: Mus musculus (translated from human by orthology)
Evidence: text mining, prediction, high-throughput screens or automatic expansion of pathway diagrams; not curated as such by hand
Identifier: Q9R0P5
Protein name: Destrin

Text-mined or predicted regulation:
- Transcription factors without a cited paper, each regulates transcription of Dstn: Ctcf, E2f4, Egr1, Esr1, Ets1, Foxa1, Gata3, Tfap2c [PAZAR, DoRothEA confidence D]; Mitf [ARACNe-GTEx, PAZAR, DoRothEA confidence D]